EMBL GEMs Pseudooceanicola flagellatus CGMCC 1 12644: Other Amino Acid Metabolism
Organism: Pseudooceanicola flagellatus CGMCC 1 12644
3 reactions and 3 genes.
The model file names no subsystems; reactions are grouped by the subsystem or pathway that their identifiers have in BiGG, VMH, KEGG or MetaCyc, so a group may be only a fragment of its pathway.

1. Choline dehydrogenase (CHOLD), EC 1.1.1.1
   Choline + Nicotinamide adenine dinucleotide => Betaine aldehyde + H+ + Nicotinamide adenine dinucleotide - reduced  (cytosol)
   Genes: WP_007120592.1 or WP_084354332.1

2. D amino acid oxidase (DALAOX), EC 1.4.3.3
   D-Alanine + H2O + O2 => Hydrogen peroxide + Ammonium + Pyruvate  (cytosol)
   Genes: WP_084351584.1

3. G glutamyltransferase (GTMLT), EC 2.3.2.2
   L-Alanine + Reduced glutathione => Cys-Gly + 5 L Glutamyl L alanine  (cytosol)

Genes: WP_007120592.1, WP_084354332.1, WP_084351584.1